Organism: Panicum hallii ("FIL2")

Inferred computationally, by protein orthology, from the curated rice pathway; names of forms and residue numbers follow that pathway's proteins.

Steps, following the curated links (steps without a link are placed after those that make their inputs):

(1) Sterol 14-demethylase
NADPH + O2 + obtusifoliol + H+ -> H2O + NADP+ + HCOOH + (4alpha)-methyl-(5alpha)-ergosta-8,14,24(28)-trien-3beta-ol
Takes place in: cytosol
Catalyst: Homologues of cytochrome P450 (LOC_OS05G34380.1), sterol 14-demethylase activity (EC 1.14.14.154)
Where:
  HCOOH = formate
  Homologues of cytochrome P450 (LOC_OS05G34380.1) = any of GQ55_8G209700, GQ55_3G268900, GQ55_5G192300
Leads to: step 2

(2) (4alpha)-methyl-(5alpha)-ergosta-8,14,24(28)-trien-3beta-ol+NADPH->4alpha-methylfecosterol+NADP+
(4alpha)-methyl-(5alpha)-ergosta-8,14,24(28)-trien-3beta-ol + NADPH -> 4alpha-methylfecosterol + NADP+
Takes place in: cytosol
Catalyst: GQ55_2G121900, Delta14-sterol reductase activity (EC 1.3.1.70)
Leads to: step 3

(3) 4alpha-methylfecosterol->24-methylenelophenol
4alpha-methylfecosterol -> 24-methylenelophenol
Takes place in: cytosol
Catalyst: GQ55_5G444400, cholestenol delta-isomerase activity (EC 5.3.3.5)
Where:
  24-methylenelophenol = 24-methylidenelophenol
Leads to: step 4

(4) 24-methylenesterol C-methyltransferase
24-methylenelophenol + AdoMet -> 24-ethylidenelophenol + AdoHcy
Takes place in: cytosol
Catalyst: GQ55_9G623500, 24-methylenesterol C-methyltransferase activity (EC 2.1.1.143)
Where:
  AdoMet = S-adenosyl-L-methionine zwitterion
  24-ethylidenelophenol = (Z)-24-ethylidenelophenol
  AdoHcy = S-adenosyl-L-homocysteine zwitterion

(5) Farnesyl-diphosphate farnesyltransferase
FAPP -> PPi + PSQPP
Takes place in: cytosol
Catalyst: GQ55_9G043700, obsolete farnesyl-diphosphate farnesyltransferase activity (EC 2.5.1.21)
Where:
  FAPP = 2-trans,6-trans-farnesyl diphosphate(3-)
  PSQPP = presqualene diphosphate
Leads to: step 6

(6) presqualene diphosphate+NAD(P)H->squalene+NAD(P)++diphosphate
PSQPP + NAD(P)H -> SQNE + NAD(P)+ + PPi
Takes place in: cytosol
Catalyst: GQ55_9G043700, obsolete farnesyl-diphosphate farnesyltransferase activity (EC 2.5.1.21)
Where:
  NAD(P)H = any of NADH, NADPH
  SQNE = squalene
  NAD(P)+ = any of NAD+, NADP+

(7) S-adenosyl-L-methionine+cycloartenol->S-adenosyl-L-homocysteine+24-methylenecycloartenol
AdoMet + cycloartenol -> AdoHcy + 24-methylenecycloartenol
Takes place in: cytosol
Catalyst: GQ55_2G065300, sterol 24-C-methyltransferase activity (EC 2.1.1.41)

(8) 5-dehydro episterol+NADPH->24-methylenecholesterol+NADP+
5-dehydro episterol + NADPH -> 24-methylenecholesterol + NADP+
Takes place in: cytosol
Catalyst: GQ55_1G171400, 7-dehydrocholesterol reductase activity (EC 1.3.1.21)

Members (9): GQ55_1G171400, GQ55_2G065300, GQ55_2G121900, GQ55_3G268900, GQ55_5G192300, GQ55_5G444400, GQ55_8G209700, GQ55_9G043700, GQ55_9G623500

Name of the pathway: Sterol biosynthesis
Plant Reactome R-PHA-1119370; GO: sterol biosynthetic process (GO:0016126)

Parent pathway: Secondary metabolism